Clusters of the STRING functional association network
Organism: Weissella cibaria

Mixed, incl. Helix-turn-helix, HxlR type, and Dyp-type peroxidase: yfeX_1, ydhP, ALI31985.1, rlmCD_3, ALI32109.1, ALI32110.1, ALI32111.1, ALI32112.1, ALI32114.1, ALI32115.1, yodB_1, ALI32741.1, ALI32742.1, yodB_2
Mixed, incl. RNA methyltransferase TrmA, conserved site, and NADPH-dependent FMN reductase: rlmCD_3, ALI32109.1, ALI32110.1, ALI32111.1, ALI32112.1
Mixed, incl. Helix-turn-helix, HxlR type, and Dyp-type peroxidase: yfeX_1, ydhP, ALI31985.1, yodB_1, ALI32741.1, ALI32742.1, yodB_2
Nicotinamide nucleotide metabolic process, and ATP-dependent RNA helicase DEAD-box, conserved site: nnrD, nnr, nudF, ALI33742.1, rnr
Mostly uncharacterized, incl. Protein of unknown function (DUF805), and Toxic substance binding: ALI34058.1, ALI32314.1, ALI32315.1, yhaI, pbuG_1, ALI32318.1, ALI32676.1, ALI32677.1, ALI32678.1, ALI32769.1, ALI32770.1, ALI32771.1, ALI32828.1, argO_2, ALI32829.1, ALI32830.1, ALI32831.1, ALI34086.1, ALI33867.1, ALI33868.1, hprK, ALI33872.1, ALI33873.1
Mostly uncharacterized, incl. Toxic substance binding, and Tautomerase/MIF superfamily: ALI34058.1, ALI32828.1, argO_2, ALI32829.1, ALI32830.1, ALI32831.1, ALI34086.1, ALI33867.1, ALI33868.1, hprK, ALI33872.1, ALI33873.1
Mixed, incl. Tautomerase/MIF superfamily, and LysE type translocator: ALI32828.1, argO_2, ALI32829.1, ALI32830.1, ALI32831.1, ALI34086.1
Mixed, incl. Toxic substance binding, and Protein serine/threonine kinase activity: ALI33867.1, ALI33868.1, hprK, ALI33872.1, ALI33873.1
Mixed, incl. Protein of unknown function (DUF805), and Antibiotic metabolic process: ALI32314.1, ALI32315.1, yhaI, pbuG_1, ALI32318.1, ALI32676.1, ALI32677.1, ALI32678.1, ALI32769.1, ALI32770.1, ALI32771.1
Mixed, incl. Protein of unknown function (DUF805), and Transcription regulator HTH, LysR: ALI32676.1, ALI32677.1, ALI32678.1, ALI32769.1, ALI32770.1, ALI32771.1
Mixed, incl. Antibiotic metabolic process, and Protein of unknown function DUF805: ALI32314.1, ALI32315.1, yhaI, pbuG_1, ALI32318.1
Mostly uncharacterized, incl. Biological process involved in interspecies interaction between organisms, and Organonitrogen compound catabolic process: ALI33133.1, ALI33134.1, ALI33135.1, ALI33136.1, ALI33137.1, ALI33138.1, ALI33139.1, ALI33140.1, ALI33141.1, ALI33142.1, ALI33143.1, ALI33144.1, ALI33145.1, ALI33146.1, ALI33147.1, ALI33148.1, ALI33149.1, ALI33150.1, ALI33151.1, ALI33152.1, ALI33153.1, ALI33154.1, ALI33155.1, ALI33158.1, ALI33159.1, ALI33160.1, ALI33161.1, ALI33162.1, ALI33163.1, ALI33164.1, ALI33165.1, ALI33166.1, ALI33167.1, ALI33168.1, ALI33169.1, ALI33170.1, ALI33171.1, ALI33172.1, ALI33173.1, ALI33174.1, ALI33175.1, ALI33176.1, ALI33177.1, ALI33178.1, alx_2, yabJ, ALI33182.1, ALI33183.1, ftsK, ALI33185.1, ecsA_2, ALI33187.1, ALI33188.1, yigZ, ALI34092.1
Mostly uncharacterized, incl. Organonitrogen compound catabolic process, and Toxin activity: ALI33158.1, ALI33159.1, ALI33160.1, ALI33161.1, ALI33162.1, ALI33163.1, ALI33164.1, ALI33165.1, ALI33166.1, ALI33167.1, ALI33168.1, ALI33169.1, ALI33170.1, ALI33171.1, ALI33172.1, ALI33173.1, ALI33174.1, ALI33175.1, ALI33176.1, ALI33177.1, ALI33178.1, alx_2, yabJ, ALI33182.1, ALI33183.1, ftsK, ALI33185.1, ecsA_2, ALI33187.1, ALI33188.1, yigZ, ALI34092.1
Mostly uncharacterized, incl. Toxin activity, and Response to pH: ALI33158.1, ALI33159.1, ALI33160.1, ALI33161.1, ALI33162.1, ALI33163.1, ALI33164.1, ALI33165.1, ALI33166.1, ALI33167.1, ALI33168.1, ALI33169.1, ALI33170.1, ALI33171.1, ALI33172.1, ALI33173.1, ALI33174.1, ALI33175.1, ALI33176.1, ALI33177.1, ALI33178.1, alx_2, yabJ
Mostly uncharacterized, incl. Toxin activity, and Phage tail protein: ALI33158.1, ALI33159.1, ALI33160.1, ALI33161.1, ALI33162.1, ALI33163.1, ALI33164.1, ALI33165.1, ALI33166.1, ALI33167.1, ALI33168.1, ALI33169.1, ALI33170.1, ALI33171.1, ALI33172.1, ALI33173.1, ALI33174.1
Mostly uncharacterized, incl. Toxin activity, and Phage gp6-like head-tail connector protein: ALI33158.1, ALI33159.1, ALI33160.1, ALI33161.1, ALI33162.1, ALI33163.1, ALI33164.1, ALI33165.1, ALI33166.1, ALI33167.1, ALI33168.1, ALI33169.1
Mixed, incl. Toxin activity, and Phage gp6-like head-tail connector protein: ALI33158.1, ALI33159.1, ALI33160.1, ALI33161.1, ALI33162.1, ALI33165.1
Mixed, incl. Carbohydrate metabolic process: ALI33164.1, ALI33166.1, ALI33167.1, ALI33168.1, ALI33169.1
Mixed, incl. Phage tail protein, and Metallopeptidase activity: ALI33170.1, ALI33171.1, ALI33172.1, ALI33173.1, ALI33174.1
Mixed, incl. Response to pH, and Bacteriophage holin of superfamily 6 (Holin_LLH): ALI33175.1, ALI33176.1, ALI33177.1, ALI33178.1, alx_2, yabJ
Mixed, incl. Domain of unknown function DUF4162, and AI-2E family transporter: ALI33182.1, ALI33183.1, ftsK, ALI33185.1, ecsA_2, ALI33187.1, ALI33188.1
Mostly uncharacterized, incl. Helix-turn-helix, and Defense response: ALI33133.1, ALI33134.1, ALI33135.1, ALI33136.1, ALI33137.1, ALI33138.1, ALI33139.1, ALI33140.1, ALI33141.1, ALI33142.1, ALI33143.1, ALI33144.1, ALI33145.1, ALI33146.1, ALI33147.1, ALI33148.1, ALI33149.1, ALI33150.1, ALI33151.1, ALI33152.1, ALI33153.1, ALI33154.1, ALI33155.1
Mostly uncharacterized, incl. Helix-turn-helix, and DNA replication, synthesis of RNA primer: ALI33133.1, ALI33134.1, ALI33135.1, ALI33136.1, ALI33137.1, ALI33138.1, ALI33139.1, ALI33140.1, ALI33141.1, ALI33142.1, ALI33143.1, ALI33144.1, ALI33145.1, ALI33146.1, ALI33147.1, ALI33148.1, ALI33149.1
Mostly uncharacterized, incl. Helix-turn-helix, and Helix-turn-helix XRE-family like proteins: ALI33133.1, ALI33134.1, ALI33135.1, ALI33136.1, ALI33137.1, ALI33138.1, ALI33139.1, ALI33140.1, ALI33141.1, ALI33142.1, ALI33143.1
Uncharacterized: ALI33139.1, ALI33140.1, ALI33141.1, ALI33142.1, ALI33143.1
Mixed, incl. Ribonuclease III family, and L-serine metabolic process: cysE, cysS, mrnC, ALI34080.1, ALI32655.1
Mostly uncharacterized, incl. DNA replication, synthesis of RNA primer: ALI33144.1, ALI33145.1, ALI33146.1, ALI33147.1, ALI33148.1, ALI33149.1
Mostly uncharacterized, incl. Defense response: ALI33150.1, ALI33151.1, ALI33152.1, ALI33153.1, ALI33154.1, ALI33155.1
Mostly uncharacterized, incl. DNA/RNA non-specific endonuclease, and Serine-type endopeptidase activity: ALI33033.1, ALI33034.1, ALI33035.1, ALI33805.1, ALI33806.1, ALI33807.1, ALI33808.1, xre, endA_2, ALI33811.1, ALI34021.1, ALI34022.1, ALI34023.1, ALI34024.1, ALI34025.1
Mixed, incl. DNA/RNA non-specific endonuclease, and Serine-type endopeptidase activity: ALI33033.1, ALI33034.1, ALI33035.1, ALI33805.1, ALI33806.1, ALI33807.1, ALI33808.1, xre, endA_2, ALI33811.1
Mixed, incl. Serine-type endopeptidase activity, and Signal: ALI33805.1, ALI33806.1, ALI33807.1, ALI33808.1, xre
Mixed, incl. Bacterial regulatory proteins, tetR family, and Signal: ALI34021.1, ALI34022.1, ALI34023.1, ALI34024.1, ALI34025.1
Mixed, incl. Amino acid permease, and AAA domain: steT_1, yifK, ALI32473.1, ALI32526.1, ALI32527.1, ALI32528.1, ALI34090.1, ALI33036.1, yjeM, ALI33407.1, ALI33468.1, yveA, ALI33933.1, ALI33934.1
Mixed, incl. Amino acid permease, conserved site, and Amino acid/polyamine transporter I: yifK, ALI34090.1, ALI33036.1, ALI33468.1, yveA
Mixed, incl. AAA domain, and ATP binding: ALI32473.1, ALI32526.1, ALI32527.1, ALI32528.1, ALI33933.1, ALI33934.1
Mixed, incl. Transposition, and Cell motility: ALI31993.1, ALI31994.1, ALI32241.1, ALI32297.1, ALI32298.1, ALI32299.1, ALI32303.1, ALI32422.1, mas, ALI32568.1, ALI32570.1, ALI32571.1, ALI32738.1, ALI32739.1, ALI32898.1, ALI32930.1, ALI32931.1, ALI33315.1, ALI33470.1, ALI33588.1, ALI33626.1, ALI33627.1, ALI33628.1, ALI33629.1, ALI33630.1, ALI33632.1, ALI33633.1, ALI33634.1, ALI33635.1, ALI33637.1, ALI33638.1, ALI33639.1, ALI34107.1, ALI33640.1, ALI33641.1, ALI33642.1, ALI33643.1, ALI33644.1, ALI33645.1, ALI33646.1, ALI33647.1, ALI33648.1, ALI33649.1, ALI33650.1, ALI33651.1, ALI33680.1, ALI33741.1, nhaC, ypwA, cycA_3, ALI33781.1, ALI33782.1, ALI33783.1, lyc, ALI33787.1, ALI33788.1, ALI33789.1
Mostly uncharacterized, incl. Cell motility, and Cro/C1-type helix-turn-helix domain: ALI31993.1, ALI31994.1, ALI32303.1, ALI32422.1, mas, ALI32738.1, ALI32739.1, ALI32898.1, ALI33315.1, ALI33626.1, ALI33627.1, ALI33628.1, ALI33629.1, ALI33630.1, ALI33632.1, ALI33633.1, ALI33634.1, ALI33635.1, ALI33637.1, ALI33638.1, ALI33639.1, ALI34107.1, ALI33640.1, ALI33641.1, nhaC, ypwA, cycA_3, ALI33781.1, ALI33782.1, ALI33783.1, lyc, ALI33787.1, ALI33788.1, ALI33789.1
Mostly uncharacterized, incl. Cell motility, and Mannosylation: ALI32303.1, ALI33315.1, ALI33626.1, ALI33627.1, ALI33628.1, ALI33629.1, ALI33630.1, ALI33632.1, ALI33633.1, ALI33634.1, ALI33635.1, ALI33637.1, ALI33638.1, ALI33639.1, ALI34107.1, ALI33640.1, ALI33641.1, nhaC, ypwA, cycA_3, ALI33781.1, ALI33782.1, ALI33783.1
Mostly uncharacterized, incl. Mannosylation, and Submerged biofilm formation: ALI33626.1, ALI33627.1, ALI33628.1, ALI33629.1, ALI33630.1, ALI33632.1, ALI33633.1, ALI33634.1, ALI33635.1, ALI33637.1, ALI33638.1, ALI33639.1, ALI34107.1, ALI33640.1, ALI33641.1
Mixed, incl. Mannosylation, and Submerged biofilm formation: ALI33637.1, ALI33638.1, ALI33639.1, ALI34107.1, ALI33640.1, ALI33641.1
